Regulon: Phvul.L010000 targets
Species: Phaseolus vulgaris
Database: PlantRegMap
Method: promoter motif matches that lie in conserved elements or pass the FunTFBS conservation filter

Targets with a functional binding site (FunTFBS) (22):
Phvul.001G257800, Phvul.001G266100, Phvul.002G115800, Phvul.002G282200, Phvul.003G071900, Phvul.003G135000, Phvul.003G191700, Phvul.004G166000, Phvul.005G069600, Phvul.005G163500, Phvul.006G015600, Phvul.007G005100, Phvul.008G142800, Phvul.008G202400, Phvul.009G002500, Phvul.009G029800, Phvul.009G039000, Phvul.009G132600, Phvul.009G183000, Phvul.009G206400, Phvul.010G002000, Phvul.011G014700

Targets with a motif in a conserved element (157):
Phvul.008G191900, Phvul.001G041700, Phvul.002G221700, Phvul.011G025500, Phvul.001G204900, Phvul.011G135500, Phvul.008G104900, Phvul.009G115100, Phvul.010G153000, Phvul.008G122600, Phvul.005G118700, Phvul.011G149100, Phvul.001G003400, Phvul.002G307700, Phvul.002G030000, Phvul.004G115000, Phvul.011G069700, Phvul.001G021200, Phvul.008G225500, Phvul.003G037500, Phvul.008G284400, Phvul.002G068600, Phvul.006G070000, Phvul.007G066300, Phvul.001G116900,
Phvul.008G093000, Phvul.001G063400, Phvul.006G208600, Phvul.008G214400, Phvul.001G088200, Phvul.001G251600, Phvul.010G068300, Phvul.001G025200, Phvul.006G088500, Phvul.002G021100, Phvul.008G291600, Phvul.002G299200, Phvul.002G043300, Phvul.011G014500, Phvul.002G289500, Phvul.004G126100, Phvul.007G158700, Phvul.001G114800, Phvul.008G111100, Phvul.004G037800, Phvul.007G145600, Phvul.003G242900, Phvul.008G097400, Phvul.001G109500, Phvul.007G230700,
Phvul.002G028800, Phvul.003G026800, Phvul.003G217700, Phvul.003G151800, Phvul.004G012100, Phvul.002G317800, Phvul.009G180300, Phvul.002G114800, Phvul.001G159400, Phvul.009G094200, Phvul.004G165100, Phvul.003G147800, Phvul.009G155800, Phvul.002G115900, Phvul.005G054300, Phvul.002G261200, Phvul.006G203600, Phvul.002G315700, Phvul.007G161100, Phvul.002G157500, Phvul.007G062200, Phvul.002G136600, Phvul.006G058100, Phvul.009G139600, Phvul.002G319800,
Phvul.004G151100, Phvul.004G125300, Phvul.007G072400, Phvul.004G092900, Phvul.001G177100, Phvul.010G162600, Phvul.007G085900, Phvul.003G163700, Phvul.005G135600, Phvul.001G157400, Phvul.006G198800, Phvul.002G206300, Phvul.003G065100, Phvul.007G200800, Phvul.010G156600, Phvul.002G146500, Phvul.007G089600, Phvul.001G200800, Phvul.003G292400, Phvul.002G069400, Phvul.011G116800, Phvul.005G128800, Phvul.002G207900, Phvul.005G088400, Phvul.005G082200,
Phvul.002G030200, Phvul.011G143400, Phvul.003G161100, Phvul.003G215400, Phvul.003G194300, Phvul.004G124000, Phvul.011G054800, Phvul.007G213400, Phvul.003G150400, Phvul.002G203800, Phvul.002G140300, Phvul.005G154900, Phvul.004G093200, Phvul.002G279400, Phvul.007G130000, Phvul.011G118600, Phvul.003G259400, Phvul.009G164800, Phvul.008G226400, Phvul.011G033400, Phvul.003G241600, Phvul.L004200, Phvul.008G013800, Phvul.003G085200, Phvul.003G259100,
Phvul.008G084100, Phvul.006G158200, Phvul.011G120100, Phvul.007G107200, Phvul.002G276800, Phvul.003G231500, Phvul.011G035100, Phvul.011G151600, Phvul.001G171100, Phvul.001G106900, Phvul.006G166800, Phvul.011G069000, Phvul.007G019900, Phvul.004G092700, Phvul.002G151300, Phvul.008G240600, Phvul.011G005000, Phvul.002G316100, Phvul.008G001000, Phvul.001G188800, Phvul.009G201500, Phvul.005G088500, Phvul.001G191000, Phvul.008G201000, Phvul.004G119600,
Phvul.005G103300, Phvul.010G157300, Phvul.007G065000, Phvul.007G164900, Phvul.005G034100, Phvul.011G072600, Phvul.006G033500
